One subsystem of 2711221.3 (emmamglass/ProbioticsAndWomensHealth), a genome-scale metabolic model of Vibrio ziniensis: 37 reactions.
The model file names no subsystems; reactions are grouped by the subsystem or pathway that their identifiers have in BiGG, VMH, KEGG or MetaCyc, so a group may be only a fragment of its pathway.

1. ATP phosphohydrolase (polar-amino-acid-importing), EC 3.6.3.21
   H2O [extracellular] + L-Tyrosine [extracellular] + ATP [cytosol] → ADP [cytosol] + Phosphate [cytosol] + H+ [cytosol] + L-Tyrosine [cytosol]

2. calcium efflux  via ABC system, EC 3.6.3.-, 3.6.3.8, 7.2.2.h
   Ca2+ [extracellular] + H2O [extracellular] + ATP [cytosol] ⇌ Ca2+ [cytosol] + ADP [cytosol] + Phosphate [cytosol] + H+ [cytosol]

3. Riboflavin permease
   Riboflavin [extracellular] ⇌ Riboflavin [cytosol]

4. Biotin ABC transporter
   BIOT [extracellular] + H2O [extracellular] + ATP [cytosol] → ADP [cytosol] + Phosphate [cytosol] + H+ [cytosol] + BIOT [cytosol]

5. Vitamin B6 Transport (Plasma Membrane)
   Pyridoxol [extracellular] ⇌ Pyridoxol [cytosol]

6. Choline Transport Via Abc System
   Choline [extracellular] + H2O [extracellular] + ATP [cytosol] → ADP [cytosol] + Phosphate [cytosol] + H+ [cytosol] + Choline [cytosol]

7. Light_rxn_1
   2 NADPH [cytosol] + O2 [cytosol] + 14 H+ [cytosol] → 12 H+ [extracellular] + 2 H2O [extracellular] + 2 NADP [cytosol]

8. cobalt (Co+2) transport via diffusion (extracellular to periplasm)
   Co2+ [extracellular] ⇌ Co2+ [cytosol]

9. tryptophan uptake
   L-Tryptophan [extracellular] ⇌ L-Tryptophan [cytosol]

10. manganese transport in via permease (no H+)
   Mn2+ [extracellular] ⇌ Mn2+ [cytosol]

11. Cotransport of L-phenylalanine and H+
   2 L-Phenylalanine [extracellular] + 2 H+ [extracellular] ⇌ 2 L-Phenylalanine [cytosol] + 2 H+ [cytosol]

12. Cotransport of L-leucine and H+
   2 L-Leucine [extracellular] + 2 H+ [extracellular] ⇌ 2 H+ [cytosol] + 2 L-Leucine [cytosol]

13. Mg2+-Importing Atpase, EC 3.6.3.2, 7.2.2.m
   Mg [extracellular] + H2O [extracellular] + ATP [cytosol] → ADP [cytosol] + Phosphate [cytosol] + H+ [cytosol] + Mg [cytosol]

14. rxn11334
   H+ [extracellular] + Nicotinamide [extracellular] ⇌ H+ [cytosol] + Nicotinamide [cytosol]

15. Light_rxn_2
   3 Phosphate [extracellular] + 3 ADP [cytosol] + 14 H+ [extracellular] ⇌ 3 H2O [cytosol] + 3 ATP [cytosol] + 11 H+ [cytosol]

16. adenosine transport via diffusion (extracellular to periplasm)
   Adenosine [extracellular] ⇌ Adenosine [cytosol]

17. Trans-Rxnbwi-115362.Ce.Maizeexp.Val_Val
   L-Valine [extracellular] ⇌ L-Valine [cytosol]

18. Folate Transport Via Proton Simport
   Folate [extracellular] + H+ [extracellular] ⇌ H+ [cytosol] + Folate [cytosol]

19. Cotransport of L-methionine and H+
   2 L-Methionine [extracellular] + 2 H+ [extracellular] ⇌ 2 L-Methionine [cytosol] + 2 H+ [cytosol]

20. Pantothenate transport via diffusion
   PAN [extracellular] ⇌ PAN [cytosol]

21. Thiamine transport via diffusion (extracellular to periplasm)
   Thiamin [extracellular] ⇌ Thiamin [cytosol]

22. Chloride/Proton Antiport
   2 Cl- [extracellular] + H+ [extracellular] ⇌ H+ [cytosol] + 2 Cl- [cytosol]

23. potassium transport via diffusion (extracellular to periplasm), EC 1.A.1.-.-
   K+ [extracellular] ⇌ K+ [cytosol]

24. Cotransport of L-glycine and H+
   2 Glycine [extracellular] + 2 H+ [extracellular] ⇌ 2 Glycine [cytosol] + 2 H+ [cytosol]

25. Cotransport of L-histidine and H+
   2 H+ [extracellular] + 2 L-Histidine [extracellular] ⇌ 2 H+ [cytosol] + 2 L-Histidine [cytosol]

26. Trans-Rxnbwi-115362.Ce.Maizeexp.Asn_Asn
   L-Asparagine [extracellular] ⇌ L-Asparagine [cytosol]

27. -
   L-Glutamate [extracellular] + L-Proline [extracellular] ⇌ L-Glutamate [cytosol] + L-Proline [cytosol]

28. sodium independent glutamine/arginine exchange
   L-Arginine [extracellular] + L-Glutamine [extracellular] ⇌ L-Arginine [cytosol] + L-Glutamine [cytosol]

29. Cotransport of L-alanine and H+
   2 L-Alanine [extracellular] + 2 H+ [extracellular] ⇌ 2 L-Alanine [cytosol] + 2 H+ [cytosol]

30. NADH dehydrogenase (ubiquinone-8 & 3.5 protons)
   10 Ubiquinone-8 [extracellular] + 10 NADH [cytosol] + 45 H+ [extracellular] ⇌ 10 Ubiquinol-8 [cytosol] + 10 NAD [cytosol] + 35 H+ [cytosol]

31. Cotransport of L-serine and H+
   2 L-Serine [extracellular] + 2 H+ [extracellular] ⇌ 2 L-Serine [cytosol] + 2 H+ [cytosol]

32. L-Isoleucine Transport In Via Sodium Symport
   L-Isoleucine [extracellular] + Na+ [extracellular] ⇌ L-Isoleucine [cytosol] + Na+ [cytosol]

33. L-Lysine Transport Out Via Proton Antiport Reversible
   L-Lysine [extracellular] + H+ [extracellular] ⇌ L-Lysine [cytosol] + H+ [cytosol]

34. Cotransport of L-cysteine and H+
   2 H+ [extracellular] + 2 L-Cysteine [extracellular] ⇌ 2 H+ [cytosol] + 2 L-Cysteine [cytosol]

35. Trans-Rxnbwi-115637.Ce.Maizeexp.Thr_Thr
   H+ [extracellular] + L-Threonine [extracellular] ⇌ H+ [cytosol] + L-Threonine [cytosol]

36. Atp Phosphohydrolase (Polar-Amino-Acid-Importing), EC 3.6.3.21
   L-Aspartate [extracellular] + H2O [extracellular] + ATP [cytosol] → ADP [cytosol] + Phosphate [cytosol] + L-Aspartate [cytosol] + H+ [cytosol]

37. Glucose dehydrogenase (ubiquinone-8 as acceptor)
   H2O [extracellular] + D-Glucose [extracellular] + Ubiquinone-8 [extracellular] → H+ [cytosol] + GLCN [cytosol] + Ubiquinol-8 [cytosol]

Subsystem: Transport